One subsystem of 699041.3 (emmamglass/ProbioticsAndWomensHealth), a genome-scale metabolic model of Corynebacterium hindlerae: 23 reactions and 32 genes.
The model file names no subsystems; reactions are grouped by the subsystem or pathway that their identifiers have in BiGG, VMH, KEGG or MetaCyc, so a group may be only a fragment of its pathway.
Identifiers like cei:CEPID_10290 are KEGG genes, often of other species, which seem to stand in for this genome's matching genes.

1. Serine Acetyltransferase, EC 2.3.1.30
   Acetyl-CoA + L-Serine ⇌ O-Acetyl-L-serine + CoA  (cytosol)
   Genes: cei:CEPID_10290 or rbp:B6259_01700

2. Cysteine Synthase, EC 2.5.1.47, 2.5.1.65
   H2S + O-Acetyl-L-serine → Acetate + L-Cysteine  (cytosol)
   Genes: sesp:BN6_39490 or cvt:B843_10705 or pfla:Pflav_073950

3. CGT, EC 2.6.1.1, 2.6.1.3
   L-Glutamate + Mercaptopyruvate ⇌ 2-Oxoglutarate + L-Cysteine  (cytosol)
   Genes: pmut:DPM13_18890

4. L-Cysteate:2-oxoglutarate aminotransferase, EC 2.6.1.1
   L-Cysteate + 2-Oxoglutarate ⇌ L-Glutamate + 3-Sulfopyruvate  (cytosol)
   Genes: pmut:DPM13_18890

5. 3-Sulfino-L-Alanine:2-Oxoglutarate Aminotransferase, EC 2.6.1.1
   3-Sulfinoalanine + 2-Oxoglutarate ⇌ 3-Sulfinopyruvate + L-Glutamate  (cytosol)
   Genes: pmut:DPM13_18890

6. (R)-2-hydroxyacid:NAD+ oxidoreductase, EC 1.1.1.272, 1.1.1.337
   (2R)-3-Sulfolactate + NAD ⇌ 3-Sulfopyruvate + NADH + H+  (cytosol)
   Genes: cei:CEPID_09730

7. 3-Mercaptolactate:NAD+ oxidoreductase, EC 1.1.1.27
   3-Mercaptolactate + NAD ⇌ NADH + H+ + Mercaptopyruvate  (cytosol)
   Genes: cei:CEPID_02935 or caz:CARG_09325

8. 3-Mercaptopyruvate:cyanide sulfurtransferase, EC 2.8.1.2
   Mercaptopyruvate + Sulfite ⇌ Pyruvate + H2S2O3  (cytosol)
   Genes: chn:A605_03380 or bri:FDF13_08965 or bra:BRADO1848 or cei:CEPID_01555

9. Homoserine O-Succinyltransferase, EC 2.3.1.46
   Succinyl-CoA + L-Homoserine → O-Succinyl-L-homoserine + CoA  (cytosol)
   Genes: cei:CEPID_02685 or ssyi:EKG83_28255 or gni:GNIT_0858

10. Acetyl-CoA:L-homoserine O-acetyltransferase, EC 2.3.1.31
   Acetyl-CoA + L-Homoserine → CoA + O-Acetyl-L-homoserine  (cytosol)
   Genes: cei:CEPID_02685 or ssyi:EKG83_28255 or gni:GNIT_0858

11. O-Acetyl-L-Homoserine:Hydrogen Sulfide S-(3-Amino-3-Carboxypropyl)Transferase, EC 2.5.1.49, 4.2.99.10
   H2S + O-Acetyl-L-homoserine → Acetate + Homocysteine  (cytosol)
   Genes: cei:CEPID_02690 or clw:CLAC_03795

12. 5-Methyltetrahydrofolate:L-homocysteine S-methyltransferase, EC 2.1.1.13
   Homocysteine + 5-Methyltetrahydrofolate ⇌ L-Methionine + Tetrahydrofolate  (cytosol)
   Genes: cei:CEPID_06485 or daa:AKL17_2636

13. Methionine Adenosyltransferase, EC 2.5.1.6
   H2O + ATP + L-Methionine → Phosphate + PPi + S-Adenosyl-L-methionine + H+  (cytosol)
   Genes: cef:CE1723

14. DNA (cytosine-5-)-methyltransferase, EC 2.1.1.37
   DNA cytosine + S-Adenosyl-L-methionine ⇌ DNA 5-methylcytosine + S-Adenosyl-homocysteine + H+  (cytosol)
   Genes: clw:CLAC_04385 or plh:VT85_23895 or foh:FORMA_13150

15. S-Adenosyl-L-homocysteine homocysteinylribohydrolase, EC 3.2.2.9
   H2O + S-Adenosyl-homocysteine ⇌ S-Ribosylhomocysteine + Adenine  (cytosol)
   Genes: cei:CEPID_12370

16. S-Methyl-5'-Thioadenosine:Phosphate S-Methyl-5-Thio-Alpha-D-Ribosyl-Transferase, EC 2.4.2.28
   methylthioribose-1-phosphate + Adenine → 5-Methylthioadenosine + Phosphate  (cytosol)
   Genes: thep:DYI95_005460

17. Putrescine Aminopropyltransferase, EC 2.5.1.16
   S-Adenosylmethioninamine + Putrescine ⇌ Spermidine + H+ + 5-Methylthioadenosine  (cytosol)
   Genes: chn:A605_12320

18. S-Adenosylmethioninamine:Spermidine 3-Aminopropyltransferase, EC 2.5.1.16, 2.5.1.22
   Spermine + H+ + 5-Methylthioadenosine ⇌ Spermidine + S-Adenosylmethioninamine  (cytosol)
   Genes: chn:A605_12320

19. 5'-methylthioadenosine nucleosidase, EC 3.2.2.16, 3.2.2.9
   H2O + 5-Methylthioadenosine ⇌ 5-Methylthio-D-ribose + Adenine  (cytosol)
   Genes: cei:CEPID_12370

20. S-(5-deoxy-D-ribos-5-yl)-L-homocysteine homocysteine-lyase[(4S)-4,5-dihydroxypentan-2,3-dione-forming], EC 4.4.1.21
   S-Ribosylhomocysteine → N-(3-Oxododecanoyl)homoserine lactone + Homocysteine  (cytosol)
   Genes: cei:CEPID_12365

21. 5-Methyltetrahydropteroyltriglutamate---Homocysteine S-Methyltransferase, EC 2.1.1.14
   Homocysteine + 5-Methyltetrahydropteroyltri-L-glutamate → L-Methionine + Tetrahydropteroyltri-L-glutamate  (cytosol)
   Genes: cjk:jk0234

22. L-methionine:oxidized-thioredoxin S-oxidoreductase, EC 1.8.4.13, 1.8.4.14
   H2O + L-Methionine + trdox ⇌ L-Methionine S-oxide + trdrd  (cytosol)
   Genes: fis:FIS3754_11970

23. L-Serine hydro-lyase (deaminating), EC 4.3.1.17
   L-Serine ⇌ Dehydroalanine + H2O  (cytosol)
   Genes: cde:CDHC02_0438 or cei:CEPID_07030

Genes: thep:DYI95_005460, cei:CEPID_10290, rbp:B6259_01700, cei:CEPID_06485, daa:AKL17_2636, chn:A605_03380, bri:FDF13_08965, bra:BRADO1848, cei:CEPID_01555, cei:CEPID_02690, clw:CLAC_03795, cei:CEPID_02935, caz:CARG_09325, cei:CEPID_02685, ssyi:EKG83_28255, gni:GNIT_0858, cjk:jk0234, cei:CEPID_09730, clw:CLAC_04385, plh:VT85_23895, foh:FORMA_13150, chn:A605_12320, cei:CEPID_12365, pmut:DPM13_18890, cef:CE1723, sesp:BN6_39490, cvt:B843_10705, pfla:Pflav_073950, cde:CDHC02_0438, cei:CEPID_07030, fis:FIS3754_11970, cei:CEPID_12370

Subsystem: Cysteine and methionine metabolism